Unassigned in Aeromicrobium massiliense JC14
Subsystem of AGORA2 Aeromicrobium massiliense JC14, a genome-scale metabolic model of Aeromicrobium massiliense JC14, version 2.01. It holds 5 reactions and 3 genes.

- ATP + H+ + Propionate => Propinol adenylate + Diphosphate in the cytosol. Propanoate:CoA ligase (AMP-forming) irreversible, encoded by HGAM_RS05305.
- Propinol adenylate + CoA <=> AMP + H+ + Propanoyl-CoA in the cytosol. Propinol Adenylate:Coa Ligase (AMP-Forming) Ec:6.2.1.17 Ec:6.2.1.1, encoded by HGAM_RS05305.
- ATP + D-glycerate => 3-Phospho-D-glycerate + ADP + H+ in the cytosol. ATP:(R)-Glycerate 3-Phosphotransferase Ec:2.7.1.31, encoded by HGAM_RS15100.
- Isocitrate + NADP+ <=> oxalatosuccinate(3-) + H+ + NADPH in the cytosol. Isocitrate:NADP+ Oxidoreductase (Decarboxylating) Ec:1.1.1.42, encoded by HGAM_RS05335.
- oxalatosuccinate(3-) + H+ => 2-Oxoglutarate + CO2 in the cytosol. Oxalosuccinate:NADP+ Oxidoreductase (Decarboxylating) Ec:1.1.1.42, encoded by HGAM_RS05335.